Organism: Setaria italica
Source: MapMan bin assignment (PLAZA 5.0)

Genes assigned to this bin (3):
- Seita.6G088400
- Seita.9G190100
- Seita.9G569300

MapMan bin: Solute transport > carrier-mediated transport > MFS superfamily > molybdate anion transporter (MOT2)
Identifier: 24.2.2.15
Parent bin: Solute transport > carrier-mediated transport > MFS superfamily
